Guanine degradation in Slackia isoflavoniconvertens

Class: Purine metabolism. Proteins placed by automatic annotation (unreviewed entries).

Sub-pathway: xanthine from guanine
Step 1 of 1: guanine deaminase (EC 3.5.4.3). Genes: guaD (DMP05_04655, A0A3N0IFU4)
  guanine + H2O + H(+) = xanthine + NH4(+) [RHEA:14665]
